Fatty acid biosynthesis in Candidatus Regiella insecticola 5.15

Class: Lipid metabolism. Proteins placed by automatic annotation (unreviewed entries).

Member: enoyl-[acyl-carrier-protein] reductase (NADH) (EC 1.3.1.9). Genes: Rin_00001240 (G2GWI8)
  a 2,3-saturated acyl-[ACP] + NAD(+) = a (2E)-enoyl-[ACP] + NADH + H(+) [RHEA:10240]
Member: beta-ketoacyl-[acyl-carrier-protein] synthase III (EC 2.3.1.180). Genes: fabH (Rin_00015950, G2H0L6)
  malonyl-[ACP] + acetyl-CoA + H(+) = 3-oxobutanoyl-[ACP] + CO2 + CoA [RHEA:12080]
Member: 3-hydroxyacyl-[acyl-carrier-protein] dehydratase (EC 4.2.1.59). Genes: Rin_00012680 (G2GZP1)
  a (3R)-hydroxyacyl-[ACP] = a (2E)-enoyl-[ACP] + H2O [RHEA:13097]
Member: 3-oxoacyl-[acyl-carrier-protein] reductase (EC 1.1.1.100). Genes: Rin_00015930 (G2H0L4)
  a (3R)-hydroxyacyl-[ACP] + NADP(+) = a 3-oxoacyl-[ACP] + NADPH + H(+) [RHEA:17397]
Member: beta-ketoacyl-[acyl-carrier-protein] synthase I (EC 2.3.1.41). Genes: Rin_00020040 (G2H1R0)
  a fatty acyl-[ACP] + malonyl-[ACP] + H(+) = a 3-oxoacyl-[ACP] + holo-[ACP] + CO2 [RHEA:22836]
  (3Z)-decenoyl-[ACP] + malonyl-[ACP] + H(+) = 3-oxo-(5Z)-dodecenoyl-[ACP] + holo-[ACP] + CO2 [RHEA:54940]
Member: beta-ketoacyl-[acyl-carrier-protein] synthase I (EC 2.3.1.41); beta-ketoacyl-[acyl-carrier-protein] synthase II (EC 2.3.1.179). Genes: Rin_00015910 (G2H0L2)
  a fatty acyl-[ACP] + malonyl-[ACP] + H(+) = a 3-oxoacyl-[ACP] + holo-[ACP] + CO2 [RHEA:22836]
  (9Z)-hexadecenoyl-[ACP] + malonyl-[ACP] + H(+) = 3-oxo-(11Z)-octadecenoyl-[ACP] + holo-[ACP] + CO2 [RHEA:55040]
Member: [acyl-carrier-protein] S-malonyltransferase (EC 2.3.1.39). Genes: Rin_00015940 (G2H0L5)
  holo-[ACP] + malonyl-CoA = malonyl-[ACP] + CoA [RHEA:41792]
Other members. Genes: acpP (Rin_00015920, G2H0L3), Rin_00021980 (G2H299)
